Heme biosynthesis in Kroppenstedtia eburnea DSM 45196

Genome GCF_013282215.1 (Bacilli); 11 of 14 orthologous groups present.

- GlnS, Glutamyl-tRNA synthetase (COG0008; EC 6.1.1.17): GXN75_RS01160 (WP_076525354.1, 491 aa)
  tRNA(Glu) + L-glutamate + ATP = L-glutamyl-tRNA(Glu) + AMP + diphosphate
- HemA, Glutamyl-tRNA reductase (COG0373; EC 1.2.1.70): GXN75_RS07120 (WP_076524797.1, 447 aa)
  (S)-4-amino-5-oxopentanoate + tRNA(Glu) + NADP(+) = L-glutamyl-tRNA(Glu) + NADPH + H(+)
- HemL, Glutamate-1-semialdehyde aminotransferase (COG0001; EC 5.4.3.8): GXN75_RS06690 (WP_076524717.1, 1573 aa), GXN75_RS07150 (WP_009708170.1, 429 aa), GXN75_RS12745 (WP_076524230.1, 457 aa), GXN75_RS15175 (WP_040388147.1, 432 aa)
  (S)-4-amino-5-oxopentanoate = 5-aminolevulinate
- HemB, Delta-aminolevulinic acid dehydratase (porphobilinogen synthase) (COG0113; EC 4.2.1.24): GXN75_RS07140 (WP_076524801.1, 325 aa)
  2 5-aminolevulinate = porphobilinogen + 2 H2O + H(+)
- HemC, Porphobilinogen deaminase (COG0181; EC 2.5.1.61): GXN75_RS07130 (WP_040387088.1, 309 aa)
  4 porphobilinogen + H2O = hydroxymethylbilane + 4 NH4(+)
- HemD, Uroporphyrinogen-III synthase (COG1587; EC 4.2.1.75): GXN75_RS07135 (WP_076524799.1, 500 aa)
  hydroxymethylbilane = uroporphyrinogen III + H2O
- HemE, Uroporphyrinogen-III decarboxylase (COG0407; EC 4.1.1.37): GXN75_RS08925 (WP_076522932.1, 346 aa)
  uroporphyrinogen III + 4 H(+) = coproporphyrinogen III + 4 CO2
- HemN, Coproporphyrinogen III oxidase, SAM-dependent (COG0635; EC 1.3.98.3): GXN75_RS12535 (WP_009709440.1, 381 aa), GXN75_RS13615 (WP_009709710.1, 505 aa)
  coproporphyrinogen III + 2 S-adenosyl-L-methionine = protoporphyrinogen IX + 2 5'-deoxyadenosine + 2 L-methionine + 2 CO2
- HemY, Protoporphyrinogen IX oxidase (COG1232; EC 1.3.3.4): GXN75_RS08915 (WP_076522928.1, 467 aa)
  protoporphyrinogen IX + 3 O2 = protoporphyrin IX + 3 H2O2
- HemH, Protoheme ferro-lyase (ferrochelatase) (COG0276; EC 4.99.1.1): GXN75_RS08920 (WP_076522930.1, 316 aa)
- CysG2, Siroheme synthase (precorrin-2 oxidase/ferrochelatase domain) (COG1648; EC 1.3.1.76): GXN75_RS06240 (WP_076525112.1, 190 aa)
  precorrin-2 + NAD(+) = sirohydrochlorin + NADH + 2 H(+)
Not found in this genome: HemF (COG0408), FldA (COG0716), HemJ (COG1981)
